Subunit: HROB
Organism: Homo sapiens

Predicted complexes listed under this subunit:
1. HROB, SSC4D, MARS2 [hu.MAP3]